A KEGG organism pathway
Organism: Denitratisoma oestradiolicum (Prokaryotes > Bacteria > Betaproteobacteria > Denitratisoma)
The steps and any description are KEGG's general ones. This genome's genes are matched to them by orthology.

[Reactions]
- 1-Hydroxymethylnaphthalene => 1-Naphthaldehyde. 1-Hydroxymethylnaphthalene + NAD+ <=> 1-Naphthaldehyde + NADH + H+ (R06917, EC 1.1.1.1). Catalysed by S-(hydroxymethyl)glutathione dehydrogenase / alcohol dehydrogenase: DENOEST_1729; alcohol dehydrogenase, propanol-preferring: adhA (DENOEST_2137).
- (2-Naphthyl)methanol => 2-Naphthaldehyde. (2-Naphthyl)methanol + NAD+ <=> 2-Naphthaldehyde + NADH + H+ (R06927, EC 1.1.1.1). Catalysed by S-(hydroxymethyl)glutathione dehydrogenase / alcohol dehydrogenase: DENOEST_1729; alcohol dehydrogenase, propanol-preferring: adhA.

This pathway is Naphthalene degradation - Denitratisoma oestradiolicum.
KEGG pathway doe00626
Class: Metabolism > Xenobiotics biodegradation and metabolism
